A KEGG organism pathway
Organism: Ficedula albicollis (collared flycatcher) (Eukaryotes > Animals > Birds > Passeriformes)
Derived from the reference map by orthology, which does not show that the pathway is active here.

## Reaction sequence 1
(1) L-Glutamate => gamma-L-Glutamyl-L-cysteine. ATP + L-Glutamate + L-Cysteine <=> ADP + Orthophosphate + gamma-L-Glutamyl-L-cysteine (R00894, EC 6.3.2.2). Catalysed by glutamate---cysteine ligase catalytic subunit: GCLC (101809593); glutamate---cysteine ligase regulatory subunit: GCLM (101810246).
(2) gamma-L-Glutamyl-L-cysteine => Glutathione. ATP + gamma-L-Glutamyl-L-cysteine + Glycine <=> ADP + Orthophosphate + Glutathione (R00497, EC 6.3.2.3). Catalysed by glutathione synthase: GSS (101807661).

## Further reactions
- gamma-L-Glutamyl-L-cysteine => L-Cysteine + 5-Oxoproline. gamma-L-Glutamyl-L-cysteine <=> 5-Oxoproline + L-Cysteine (R02743, EC 4.3.2.9). Catalysed by gamma-glutamylcyclotransferase: GGCT (101818892).
- 5-Oxoproline => L-Glutamate. ATP + 5-Oxoproline + 2 H2O <=> ADP + Orthophosphate + L-Glutamate (R00251, EC 3.5.2.9). Catalysed by 5-oxoprolinase (ATP-hydrolysing): 101812616.
- Glutathione => Glutathione disulfide. Hydrogen peroxide + 2 Glutathione <=> Glutathione disulfide + 2 H2O (R00274, EC 1.11.1.9). Catalysed by glutathione peroxidase: GPX2 (101810238), GPX3 (101813698), GPX7 (101819631), GPX1 (101820428), GPX8 (101821565).
- Glutathione => Cys-Gly + L-Glutamate. Glutathione + H2O <=> Cys-Gly + L-Glutamate (R00494, EC 3.4.19.13). Catalysed by gamma-glutamyltranspeptidase / glutathione hydrolase: GGT7 (101805688); gamma-glutamyltranspeptidase / glutathione hydrolase / leukotriene-C4 hydrolase: GGT5 (101809556), GGT1 (101809751).
- Cys-Gly => Glycine + L-Cysteine. Cys-Gly + H2O <=> L-Cysteine + Glycine (R00899, EC 3.4.11.1, 3.4.11.2). Catalysed by aminopeptidase N: ANPEP (101805876); cytosol aminopeptidase: LAP3 (101811518).
- Glutathione + L-Amino acid => (5-L-Glutamyl)-L-amino acid + Cys-Gly. Glutathione + L-Amino acid <=> Cys-Gly + (5-L-Glutamyl)-L-amino acid (R01262, EC 2.3.2.2). Catalysed by gamma-glutamyltranspeptidase / glutathione hydrolase: GGT7; gamma-glutamyltranspeptidase / glutathione hydrolase / leukotriene-C4 hydrolase: GGT5, GGT1.
- (5-L-Glutamyl)-L-amino acid <=> 5-Oxoproline + L-Amino acid (R03749, EC 4.3.2.9). Catalysed by gamma-glutamylcyclotransferase: GGCT.
- Glutathione => Glutathione disulfide. Insulin + 2 Glutathione <=> Reduced insulin + Glutathione disulfide (R02824, EC 1.8.4.2). Catalysed by protein-disulfide reductase (glutathione): TXNDC12 (101807031).
- Glutathione => Glutathione disulfide. Lipid hydroperoxide + 2 Glutathione <=> Lipid + Glutathione disulfide + 2 H2O (R03167, EC 1.11.1.12). Catalysed by phospholipid-hydroperoxide glutathione peroxidase: GPX4 (101817765).
- RX + Glutathione => R-S-Glutathione. RX + Glutathione <=> Halide + R-S-Glutathione (R03522, EC 2.5.1.18). Catalysed by glutathione S-transferase: MGST1 (101807241), 101807521, GSTO1 (101809130), MGST3 (101810555), 101815100, GSTM5 (101815301), 101817074, 101817275, 101817294, 101817654, 101818177; prostaglandin-H2 D-isomerase / glutathione transferase: HPGDS (101817277); glutathione S-transferase kappa 1: GSTK1 (101821770); glutathione transferase: LANCL1 (101816514).
- R-S-Glutathione => R-S-Cysteinylglycine + L-Glutamate. R-S-Glutathione + H2O <=> R-S-Cysteinylglycine + L-Glutamate (R03916, EC 2.3.2.2). Catalysed by gamma-glutamyltranspeptidase / glutathione hydrolase: GGT7; gamma-glutamyltranspeptidase / glutathione hydrolase / leukotriene-C4 hydrolase: GGT5, GGT1.
- R-S-Cysteinylglycine => S-Substituted L-cysteine + Glycine. R-S-Cysteinylglycine + H2O <=> S-Substituted L-cysteine + Glycine (R04951, EC 3.4.11.1, 3.4.11.2). Catalysed by aminopeptidase N: ANPEP; cytosol aminopeptidase: LAP3.
- Glutathione => Glutathione disulfide. Protein dithiol + Glutathione disulfide <=> Protein disulfide + 2 Glutathione (R03915, EC 1.8.4.2). Catalysed by protein-disulfide reductase (glutathione): TXNDC12.
- Glutathione <=> Cys-Gly + 5-Oxoproline (R11861, EC 4.3.2.7). Catalysed by glutathione-specific gamma-glutamylcyclotransferase: CHAC2 (101818703), CHAC1 (101819680).
- Glutathione => Glutathione disulfide. 2 Glutathione + ROOH <=> Glutathione disulfide + H2O + ROH (R12578, EC 1.11.1.27). Catalysed by peroxiredoxin 6: PRDX6 (101809261).
- Spermidine => Spermine. S-Adenosylmethioninamine + Spermidine <=> 5'-Methylthioadenosine + Spermine (R02869, EC 2.5.1.22). Catalysed by spermine synthase: SMS (101806851).
- Tryparedoxin => Tryparedoxin disulfide. 2'-Deoxyribonucleoside diphosphate + Tryparedoxin disulfide + H2O <=> Ribonucleoside diphosphate + Tryparedoxin (R08363, EC 1.17.4.1). Catalysed by ribonucleoside-diphosphate reductase subunit M1: RRM1 (101812731); ribonucleoside-diphosphate reductase subunit M2: RRM2 (101815464), RRM2B (101819545).
- Trypanothione => Trypanothione disulfide. 2'-Deoxyribonucleoside diphosphate + Trypanothione disulfide + H2O <=> Ribonucleoside diphosphate + Trypanothione (R08364, EC 1.17.4.1). Catalysed by ribonucleoside-diphosphate reductase subunit M1: RRM1; ribonucleoside-diphosphate reductase subunit M2: RRM2, RRM2B.
- NADP+ => NADPH. Isocitrate + NADP+ <=> 2-Oxoglutarate + CO2 + NADPH + H+ (R00267, EC 1.1.1.42). Catalysed by isocitrate dehydrogenase: IDH2 (101811851), IDH1 (101821663).
- NADP+ => NADPH. 6-Phospho-D-gluconate + NADP+ <=> D-Ribulose 5-phosphate + CO2 + NADPH + H+ (R01528, EC 1.1.1.44). Catalysed by 6-phosphogluconate dehydrogenase: PGD (101816088).
- NADP+ => NADPH. beta-D-Glucose 6-phosphate + NADP+ <=> D-Glucono-1,5-lactone 6-phosphate + NADPH + H+ (R02736, EC 1.1.1.363, 1.1.1.49). Catalysed by glucose-6-phosphate 1-dehydrogenase: G6PD (107604311).
- L-Ornithine => Putrescine. L-Ornithine <=> Putrescine + CO2 (R00670, EC 4.1.1.17). Catalysed by ornithine decarboxylase: ODC1 (101816504).
- Putrescine => Spermidine. S-Adenosylmethioninamine + Putrescine <=> 5'-Methylthioadenosine + Spermidine (R01920, EC 2.5.1.16). Catalysed by spermidine synthase: SRM (101821481).
- Cadaverine => Aminopropylcadaverine. S-Adenosylmethioninamine + Cadaverine <=> 5'-Methylthioadenosine + Aminopropylcadaverine (R08359, EC 2.5.1.16). Catalysed by spermidine synthase: SRM.

## Compounds on the reference map, across all species
NADPH; NADP+; Acetyl-CoA; L-Glutamate; Glycine; Glutathione; Ascorbate; L-Ornithine; L-Cysteine; Glutathione disulfide; Putrescine; L-Amino acid; Spermidine; gamma-L-Glutamyl-L-cysteine; Spermine; RX; Cys-Gly; Cadaverine; 5-Oxoproline; Trypanothione; R-S-Glutathione; Trypanothione disulfide; Bis-gamma-glutamylcystine; (5-L-Glutamyl)-L-amino acid; Dehydroascorbate; S-Substituted L-cysteine; S-Substituted N-acetyl-L-cysteine; R-S-Cysteinylglycine; Glutathionylspermidine; Glutathionylspermine; Bis(glutathionyl)spermine; Bis(glutathionyl)spermine disulfide; Aminopropylcadaverine; Glutathionylaminopropylcadaverine; Homotrypanothione; Homotrypanothione disulfide; Tryparedoxin; Tryparedoxin disulfide

Name of this pathway: Glutathione metabolism - Ficedula albicollis (collared flycatcher)
KEGG pathway fab00480
Class: Metabolism > Metabolism of other amino acids

## Modules complete in this genome
- Glutathione biosynthesis, glutamate => glutathione (M00118)

## Related pathways
- Arginine biosynthesis; Alanine, aspartate and glutamate metabolism; Cysteine and methionine metabolism; Taurine and hypotaurine metabolism
